One subsystem of 2800387.3 (emmamglass/ProbioticsAndWomensHealth), a genome-scale metabolic model of Prevotella illustrans: 5 reactions and 5 genes.
The model file names no subsystems; reactions are grouped by the subsystem or pathway that their identifiers have in BiGG, VMH, KEGG or MetaCyc, so a group may be only a fragment of its pathway.
Gene identifiers with a prefix, such as csc:Csac_2738, appear to be sequence matches in KEGG and can belong to other species.

reaction | equation | compartment | EC | gene rule | PMID
D-Chiro-Inositol:Nad+ Oxidoreductase | (+)-chiro-inositol + NAD <=> (2R,3R,4S,5S,6R)-2,3,4,5,6-pentahydroxycyclohexanone + NADH + H+ | cytosol | 1.1.1.18, 1.1.1.369 | csc:Csac_2738 | -
scyllo-inositol:NADP+ oxidoreductase | scyllo-Inositol + NADP <=> NADPH + H+ + 2-Inosose | cytosol | 1.1.1.-, 1.1.1.371 | mgin:FRZ54_01825 | -
Scyllo-Inositol:Nad+ Oxidoreductase | scyllo-Inositol + NAD <=> NADH + H+ + 2-Inosose | cytosol | 1.1.1.-, 1.1.1.370 | psac:PSM36_1243 | -
Inositol-1,3,4,5-Tetrakisphosphate 3-Phosphatase | Inositol 1,3,4,5-tetrakisphosphate + H2O <=> Ins(1,4,5)P3 + Phosphate | cytosol | 3.1.3.62 | fmo:C4N19_07540 | -
Myo-Inositol-Hexaphosphate 3-Phosphohydrolase | Phytate + H2O <=> Inositol 1,2,4,5,6-pentakisphosphate + Phosphate | cytosol | 3.1.3.62, 3.1.3.8 | nfl:COO91_00480 | -

Subsystem: Inositol phosphate metabolism